Carbon fixation pathways in prokaryotes - Leptodesmis sichuanensis
KEGG pathway lsc00720
Organism: Leptodesmis sichuanensis (Prokaryotes > Bacteria > Cyanobacteriota > Leptodesmis)
The steps and any description are KEGG's general ones. This genome's genes are matched to them by orthology.
Class: Metabolism > Energy metabolism

Carbon fixation is an important pathway for autotrophs living in various environments. Plants and cyanobacteria fix CO2 as organic compounds using solar energy mainly by the reductive pentose phosphate cycle (also called Calvin cycle, Calvin-Benson cycle, or Calvin-Benson-Bassham cycle). There are, at least, five additional carbon fixation pathways known to exist in autotrophic bacteria and archaea, which differ in reducing compounds, energy source, and oxygen sensitivity of enzymes. (i) The reductive citric acid cycle (Arnon-Buchanan cycle) is found in microaerophiles and anaerobes, such as green sulfur bacteria. In one complete turn of this cycle, four molecules of CO2 are fixed by the enzymes that are sensitive to oxygen, resulting in the production of one molecule of oxaloacetate, which is itself an intermediate of the cycle. (ii) The reductive acetyl-CoA pathway (Wood-Ljungdahl pathway) is found in strictly anaerobic bacteria and archaea (Proteobacteria, Planctomycetes, Spirochaetes, and Euryarchaeota), some of which are methane-forming. A bifunctional enzyme, carbon monoxide dehydrogenase/acetyl-CoA synthase, catalyzes the reactions from CO2 to CO and from CO2 to a methyl group, and then to generate acetyl-CoA. (iii) The 3-hydroxypropionate bicycle is found in some green non-sulphur bacteria of the family Chloroflexaceae. In one complete turn of this bicycle, three molecules of bicarbonate are converted into one molecule of pyruvate. In addition, this bicycle provides the secondary benefit of useful intermediates for biosynthesis: acetyl-CoA, glyoxylate, and succinyl-CoA. (iv) The hydroxypropionate-hydroxybutyrate cycle is found in aerobic Crenarchaeota, Acidianus, Metallosphaera, and Sulfolobales. Some of the intermediates and the carboxylation reactions are the same as in the 3-hydroxypropionate bicycle. One complete turn of this cycle generates two molecules of acetyl-CoA, one of which is reutilized in the the cycle and the other is removed for cell material biosynthesis. (v) The dicarboxylate-hydroxybutyrate cycle was named after its intermediates: succinate (a kind of dicarboxylate) and hydroxybutyrate. This cycle has been found only in Ignicoccus hospitals, a strictly anaerobic hyperthermophilic archaea. Recent genome study suggests that this cycle may exist in Desulfurococcales (to which Ignicoccus belongs) and Thermoproteales (a taxon close to the origin of archaea). The first half of the cycle, from acetyl-CoA to succinate-CoA, corresponds to the reductive citric acid cycle and the latter half of the cycle, from succinate-CoA to two molecules of acetyl-CoA, corresponds to the hydroxypropionate-hydroxybutyrate cycle.

Phosphate acetyltransferase-acetate kinase pathway, acetyl-CoA => acetate (module M00579, complete in this genome):
Step 1: Acetyl-CoA <=> Acetyl phosphate. Acetyl-CoA + Orthophosphate <=> CoA + Acetyl phosphate (R00230, EC 2.3.1.8). Catalysed by phosphate acetyltransferase: pta (KIK02_01570).
Step 2: Acetyl phosphate <=> Acetate. ATP + Acetate <=> ADP + Acetyl phosphate (R00315, EC 2.7.2.1). Catalysed by acetate kinase: KIK02_11030.

Reductive citrate cycle (Arnon-Buchanan cycle) (module M00173, partly present):
Step 1: Acetyl-CoA => Pyruvate. 2 Reduced ferredoxin + Acetyl-CoA + CO2 + 2 H+ <=> 2 Oxidized ferredoxin + Pyruvate + CoA (R01196, EC 1.2.7.1). Catalysed by pyruvate-ferredoxin/flavodoxin oxidoreductase: nifJ (KIK02_12020). Alternatively: Pyruvate + CoA + Oxidized flavodoxin <=> Acetyl-CoA + CO2 + Reduced flavodoxin (R10866, EC 1.2.8.1). Catalysed by pyruvate-ferredoxin/flavodoxin oxidoreductase: nifJ.
Step 2: Pyruvate => Phosphoenolpyruvate. ATP + Pyruvate + H2O <=> AMP + Phosphoenolpyruvate + Orthophosphate (R00199, EC 2.7.9.2). Catalysed by pyruvate, water dikinase: KIK02_11330, ppsA (KIK02_11570), ppsA (KIK02_12085), KIK02_19425.
Step 3: Phosphoenolpyruvate => Oxaloacetate. Orthophosphate + Oxaloacetate <=> H2O + Phosphoenolpyruvate + CO2 (R00345, EC 4.1.1.31). Catalysed by phosphoenolpyruvate carboxylase: ppc (KIK02_02220).
Step 4: Oxaloacetate => (S)-Malate. (S)-Malate + NAD+ <=> Oxaloacetate + NADH + H+ (R00342, EC 1.1.1.37). Catalysed by malate dehydrogenase: mdh (KIK02_00615).
Step 5: (S)-Malate <=> Fumarate. (S)-Malate <=> Fumarate + H2O (R01082, EC 4.2.1.2). Catalysed by fumarate hydratase, class II: KIK02_14945.
Step 6: Fumarate <=> Succinate. Quinone + Succinate <=> Hydroquinone + Fumarate (R02164, EC 1.3.5.1). Catalysed by succinate dehydrogenase flavoprotein subunit: KIK02_23045; succinate dehydrogenase iron-sulfur subunit: KIK02_14570; succinate dehydrogenase cytochrome b subunit: KIK02_24295.
Step 7: Succinate => Succinyl-CoA. ATP + Succinate + CoA <=> ADP + Orthophosphate + Succinyl-CoA (R00405, EC 6.2.1.5). Catalysed by succinyl-CoA synthetase alpha subunit: KIK02_21310; succinyl-CoA synthetase beta subunit: KIK02_21315.
Step 8: Succinyl-CoA => 2-Oxoglutarate. Reaction R01197. No gene is listed for this step.
Step 9: 2-Oxoglutarate => Isocitrate. Isocitrate + NADP+ <=> 2-Oxoglutarate + CO2 + NADPH + H+ (R00267, EC 1.1.1.42). Catalysed by isocitrate dehydrogenase: KIK02_13450.
Step 10: Isocitrate => cis-Aconitate. Isocitrate <=> cis-Aconitate + H2O (R01900, EC 4.2.1.3). Catalysed by aconitate hydratase 2 / 2-methylisocitrate dehydratase: acnB (KIK02_10425).
Step 11: cis-Aconitate => Citrate. Citrate <=> cis-Aconitate + H2O (R01325, EC 4.2.1.3). Catalysed by aconitate hydratase 2 / 2-methylisocitrate dehydratase: acnB.
Step 12: Citrate => (3S)-Citryl-CoA. Reaction R01322. No gene is listed for this step.
Step 13: (3S)-Citryl-CoA => Oxaloacetate + Acetyl-CoA. Reaction R00354. No gene is listed for this step.

Further reactions:
- Acetyl-CoA => Malonyl-CoA. ATP + Acetyl-CoA + HCO3- <=> ADP + Orthophosphate + Malonyl-CoA (R00742, EC 6.4.1.2). Catalysed by acetyl-CoA carboxylase, biotin carboxylase subunit: accC (KIK02_07315); acetyl-CoA carboxylase carboxyl transferase subunit alpha: KIK02_13605; acetyl-CoA carboxylase carboxyl transferase subunit beta: accD (KIK02_14640); acetyl-CoA carboxylase biotin carboxyl carrier protein: accB (KIK02_04105).
- Acetoacetyl-CoA => Acetyl-CoA. 2 Acetyl-CoA <=> CoA + Acetoacetyl-CoA (R00238, EC 2.3.1.9). Catalysed by acetyl-CoA C-acetyltransferase: KIK02_01395.
- 10-Formyltetrahydrofolate => 5,10-Methenyltetrahydrofolate. 5,10-Methenyltetrahydrofolate + H2O <=> 10-Formyltetrahydrofolate + H+ (R01655, EC 3.5.4.9). Catalysed by methylenetetrahydrofolate dehydrogenase (NADP+) / methenyltetrahydrofolate cyclohydrolase: folD (KIK02_11195).
- 5,10-Methenyltetrahydrofolate => 5,10-Methylenetetrahydrofolate. 5,10-Methylenetetrahydrofolate + NADP+ <=> 5,10-Methenyltetrahydrofolate + NADPH (R01220, EC 1.5.1.5). Catalysed by methylenetetrahydrofolate dehydrogenase (NADP+) / methenyltetrahydrofolate cyclohydrolase: folD.
- 5,10-Methylenetetrahydrofolate => 5-Methyltetrahydrofolate. 5-Methyltetrahydrofolate + NAD+ <=> 5,10-Methylenetetrahydrofolate + NADH + H+ (R07168, EC 1.5.1.54). Catalysed by methylenetetrahydrofolate reductase (NADH): KIK02_17895.
- Acetate => Acetyl-CoA. ATP + Acetate + CoA <=> AMP + Diphosphate + Acetyl-CoA (R00235, EC 6.2.1.1). Catalysed by acetyl-CoA synthetase: acs (KIK02_01565), acs (KIK02_03515).

Modules complete in this genome:
- Phosphate acetyltransferase-acetate kinase pathway, acetyl-CoA => acetate (M00579)
